EMBL GEMs Streptomyces caatingaensis CMAA 1322: Fatty acid activation
Organism: Streptomyces caatingaensis CMAA 1322
6 reactions and 7 genes.
The model file names no subsystems; reactions are grouped by the subsystem or pathway that their identifiers have in BiGG, VMH, KEGG or MetaCyc, so a group may be only a fragment of its pathway.

1. Fatty acid  CoA ligase  hexadecanoate, EC 6.2.1.3
   ATP + Coenzyme A + Hexadecanoate (n-C16:0) → AMP + Palmitoyl-CoA (n-C16:0CoA) + Diphosphate  (cytosol)
   Genes: WP_049713893.1 or WP_049714112.1 or WP_049714329.1 or WP_049714745.1 or WP_049715791.1 or WP_049717735.1 or WP_078871671.1

2. Fatty acid  CoA ligase  hexadecenoate
   ATP + Coenzyme A + Hexadecenoate (n-C16:1) → AMP + Hexadecenoyl-CoA (n-C16:1CoA) + Diphosphate  (cytosol)
   Genes: WP_049713893.1 or WP_049714112.1 or WP_049714745.1 or WP_049717735.1 or WP_078871671.1

3. Fatty acid  CoA ligase  octadecanoate, EC 6.2.1.3
   ATP + Coenzyme A + Octadecanoate (n-C18:0) → AMP + Diphosphate + Stearoyl-CoA (n-C18:0CoA)  (cytosol)
   Genes: WP_049717735.1 or WP_078871671.1

4. Fatty acid  CoA ligase  octadecenoate
   ATP + Coenzyme A + Octadecenoate (n-C18:1) → AMP + Octadecenoyl-CoA (n-C18:1CoA) + Diphosphate  (cytosol)
   Genes: WP_049713893.1 or WP_049714112.1 or WP_049714745.1 or WP_049717735.1 or WP_078871671.1

5. Fatty-acid--CoA ligase
   ATP + Coenzyme A + Arachidic acid → AMP + Diphosphate + Arachidyl coenzyme A  (cytosol)
   Genes: WP_049717735.1 or WP_078871671.1

6. Fatty-acid--CoA ligase (octanoate), EC 6.2.1.3
   ATP + Coenzyme A + Octanoate (n-C8:0) → AMP + Octanoyl-CoA (n-C8:0CoA) + Diphosphate  (cytosol)
   Genes: WP_049717735.1 or WP_078871671.1

Genes: WP_049713893.1, WP_049714112.1, WP_049714329.1, WP_049714745.1, WP_049715791.1, WP_049717735.1, WP_078871671.1